Organism: Pseudomonas mosselii. Proteins placed by automatic annotation (unreviewed entries).

Sub-pathway: XMP from xanthine
Step 1 of 1: xanthine phosphoribosyltransferase (EC 2.4.2.22). Genes: xpt (FEM01_17060, A0A5R8YV19)
  XMP + diphosphate = xanthine + 5-phospho-alpha-D-ribose 1-diphosphate [RHEA:10800]

Pathway: XMP biosynthesis via salvage pathway (purine metabolism) in Pseudomonas mosselii.
